A KEGG organism pathway
Organism: Canis lupus familiaris (dog) (Eukaryotes > Animals > Mammals > Carnivora)
The steps and any description are KEGG's general ones. This genome's genes are matched to them by orthology.

## Interactions and regulation (reference wiring, genes placed by orthology)
* Key: -> activation, -| inhibition, => induced expression, =| repressed expression, --- binding, -+- dissociation, ..> indirect effect, -/- lost interaction, ... state change.
* AGTR1 group (AGTR1, EDNRA, EDNRB, ADRA1A, ADRA1B, ADRA1D, ADRA2A, ADRA2B, ADRA2C) -> GNAQ/GNA11; GNA12/GNA13
* AGTR1 group -> TRPC6 (indirect effect)
* GNAQ/GNA11 -> PLCB2 group (PLCB2, PLCB3, PLCB4, PLCB1)
* PLCB2 group -> D-myo-Inositol 1,4,5-trisphosphate
* D-myo-Inositol 1,4,5-trisphosphate -> ITPR1/ITPR2/ITPR3
* GNA12/GNA13 -> RHOA (indirect effect)
* RHOA -> ROCK1/ROCK2
* ROCK1/ROCK2 -| PPP1CC group (PPP1CC, PPP1CB, PPP1CA, PPP1R12A) (phosphorylation)
* PPP1CC group -| MYL9 (phosphorylation)
* PPP3CA group (PPP3CA, PPP3CB, PPP3CC, PPP3R2, PPP3R1) -> NFATC1 group (NFATC1, NFATC2, NFATC3, NFATC4) (dephosphorylation)
* NFATC1 group --- MEF2A group (MEF2A, MEF2B, MEF2C, MEF2D); the complex of GATA4 + SRF
* NFATC1 group => MYH7; NPPB; TRPC6
* Calcium cation -> CALM2 group (CALM2, CALM3, CALML4, CALM1, CALML5, CALML6, 102153034 [CALM])
* CALM2 group -> MYLK3 group (MYLK3, MYLK2, MYLK, MYLK4)
* MYLK3 group -> MYL9 (phosphorylation)
* NPPA -> NPR1
* NPR1 -> 3',5'-Cyclic GMP
* 3',5'-Cyclic GMP -> PRKG1/PRKG2; CNGA1/CNGB1; PDE2A
* 3',5'-Cyclic GMP -| PDE3A/PDE3B
* PRKG1/PRKG2 -> SLC8A1/SLC8A2/SLC8A3; ATP1A1 group (ATP1A1, ATP1A2, ATP1A3, ATP1B1, ATP1B3, ATP1B4, ATP1B2, FXYD2); ATP2B1 group (ATP2B1, ATP2B4, ATP2B2, ATP2B3)
* PRKG1/PRKG2 -> PRKCE (indirect effect)
* PRKG1/PRKG2 -> KCNMA1 group (KCNMA1, KCNU1, KCNMB1, KCNMB2, KCNMB3); RGS2; GTF2I; IRAG1; PLN; CREB1 group (CREB1, ATF2, ATF4, CREB3L1, CREB3L3, CREB3L2, CREB3, CREB3L4, CREB5, ATF6B); BAD; VASP; RAF1; PPP1CC group (phosphorylation)
* PRKG1/PRKG2 -| TRPC6; CACNA1C group (CACNA1C, CACNA1D, CACNA1F, CACNA1S); PLCB2 group (phosphorylation)
* RGS2 -| GNAQ/GNA11 (indirect effect)
* KCNMA1 group -| CACNA1C group
* IRAG1 -| ITPR1/ITPR2/ITPR3
* PLN --- ATP2A2/ATP2A1/ATP2A3
* PRKCE -> KCNJ8
* RAF1 -> MAP2K1/MAP2K2 (phosphorylation)
* MAP2K1/MAP2K2 -> MAPK3/MAPK1 (phosphorylation)
* NPPB -> NPR1
* NPPC -> NPR2
* NPR2 -> 3',5'-Cyclic GMP
* ADCY1 group (ADCY1, ADCY2, ADCY3, ADCY4, ADCY5, ADCY6, ADCY7, ADCY8, ADCY9) -> 3',5'-Cyclic AMP
* Hydrogen peroxide -> PRKCE (indirect effect)
* PRKCE -| VDAC1 group (VDAC1, VDAC2, VDAC3, SLC25A4, SLC25A6, SLC25A31, SLC25A5, PPIF, 102152873 [VDAC1])
* INS -> INSR
* INSR -> IRS1/IRS2/IRS4
* IRS1/IRS2/IRS4 -> PIK3CG/PIK3R6/PIK3R5
* PIK3CG/PIK3R6/PIK3R5 -> AKT3/AKT2/AKT1
* AKT3/AKT2/AKT1 -> NOS3 (phosphorylation)
* NOS3 -> Nitric oxide
* Nitric oxide -> GUCY1A2 group (GUCY1A2, GUCY1A1, GUCY1B1, 485435 [GUCY1B])
* GUCY1A2 group -> 3',5'-Cyclic GMP
* KNG1 -> BDKRB2
* BDKRB2 -> GNAI2/GNAI1/GNAI3
* GNAI2/GNAI1/GNAI3 -> PIK3CG/PIK3R6/PIK3R5
* Adenosine -> ADORA1/ADORA3
* ADORA1/ADORA3 -> GNAI2/GNAI1/GNAI3
* OPRD1 -> GNAI2/GNAI1/GNAI3
* ADRB1/ADRB2/ADRB3 -> GNAI2/GNAI1/GNAI3
* GNAI2/GNAI1/GNAI3 -> NOS3

## Genes
* MYLK3 (475345): myosin light chain kinase 3 [K00907; EC 2.7.11.18]
* MYLK2 (477187): myosin light chain kinase 2, skeletal/cardiac muscle [K00907; EC 2.7.11.18]
* MYLK (488012): myosin light chain kinase, smooth muscle isoform X1 [K00907; EC 2.7.11.18]
* MYLK4 (488190): myosin light chain kinase family member 4 isoform X18 [K00907; EC 2.7.11.18]
* FXYD2 (608594): sodium/potassium-transporting ATPase subunit gamma [K01538]
* ATP1A1 (403992): sodium/potassium-transporting ATPase subunit alpha-1 [K01539; EC 7.2.2.13]
* ATP1A2 (488636): sodium/potassium-transporting ATPase subunit alpha-2 isoform X3 [K01539; EC 7.2.2.13]
* ATP1A3 (612463): sodium/potassium-transporting ATPase subunit alpha-3 isoform X1 [K01539; EC 7.2.2.13]
* ATP1B1 (403966): sodium/potassium-transporting ATPase subunit beta-1 [K01540]
* ATP1B3 (477098): sodium/potassium-transporting ATPase subunit beta-3 [K01540]
* ATP1B4 (481036): protein ATP1B4 isoform X2 [K01540]
* ATP1B2 (489479): sodium/potassium-transporting ATPase subunit beta-2 isoform X2 [K01540]
* BAD (483763): bcl2-associated agonist of cell death [K02158]
* 102153034: calmodulin-like protein 3 [K02183]
* CALM2 (474584): calmodulin-2 [K02183]
* CALM3 (476428): calmodulin-3 isoform X2 [K02183]
* CALML4 (478351): calmodulin-like protein 4 isoform X2 [K02183]
* CALM1 (480416): calmodulin-1 [K02183]
* CALML5 (487146): calmodulin-like protein 5 [K02183]
* CALML6 (607269): calmodulin-like protein 6 isoform X1 [K02183]
* GTF2I (479714): general transcription factor II-I isoform X3 [K03121]
* KNG1 (478666): kininogen-1 [K03898]
* BDKRB2 (403658): B2 bradykinin receptor [K03916]
* ADRA1A (403866): alpha-1A adrenergic receptor [K04135]
* ADRA1B (403962): alpha-1B adrenergic receptor [K04136]
* ADRA1D (111092035): alpha-1D adrenergic receptor [K04137]
* ADRA2A (486888): alpha-2A adrenergic receptor [K04138]
* ADRA2B (100855976): alpha-2B adrenergic receptor isoform X1 [K04139]
* ADRA2C (488793): LOW QUALITY PROTEIN: alpha-2C adrenergic receptor [K04140]
* ADRB1 (493972): beta-1 adrenergic receptor [K04141]
* ADRB2 (403910): beta-2 adrenergic receptor [K04142]
* ADRB3 (442979): beta-3 adrenergic receptor [K04143]
* AGTR1 (403836): type-1 angiotensin II receptor [K04166]
* EDNRA (450187): endothelin-1 receptor precursor [K04197]
* EDNRB (403862): endothelin receptor type B precursor [K04198]
* OPRD1 (487329): delta-type opioid receptor [K04213]
* ADORA1 (403961): adenosine receptor A1 [K04265]
* ADORA3 (403805): adenosine receptor A3 [K04268]
* GNA12 (102154318): guanine nucleotide-binding protein subunit alpha-12 isoform X3 [K04346]
* PPP3CA (403486): serine/threonine-protein phosphatase 2B catalytic subunit alpha isoform [K04348; EC 3.1.3.16]
* PPP3CB (479248): serine/threonine-protein phosphatase 2B catalytic subunit beta isoform isoform X1 [K04348; EC 3.1.3.16]
* PPP3CC (609027): serine/threonine-protein phosphatase 2B catalytic subunit gamma isoform isoform X3 [K04348; EC 3.1.3.16]
* RAF1 (484648): RAF proto-oncogene serine/threonine-protein kinase isoform X1 [K04366; EC 2.7.11.1]
* MAP2K1 (478347): dual specificity mitogen-activated protein kinase kinase 1 [K04368; EC 2.7.12.2]
* MAP2K2 (611939): dual specificity mitogen-activated protein kinase kinase 2 [K04369; EC 2.7.12.2]
* MAPK3 (100855877): mitogen-activated protein kinase 3 [K04371; EC 2.7.11.24]
* MAPK1 (477575): mitogen-activated protein kinase 1 [K04371; EC 2.7.11.24]
* MAPK3 (479790): mitogen-activated protein kinase 3 [K04371; EC 2.7.11.24]
* ATF4 (474503): cyclic AMP-dependent transcription factor ATF-4 [K04374]
* SRF (612861): serum response factor [K04378]
* NFATC1 (483925): nuclear factor of activated T-cells, cytoplasmic 1 isoform X3 [K04446]
* ATF2 (478806): cyclic AMP-dependent transcription factor ATF-2 isoform X1 [K04450]
* MEF2C (479155): myocyte-specific enhancer factor 2C isoform X1 [K04454]
* AKT3 (442964): RAC-gamma serine/threonine-protein kinase isoform X8 [K04456; EC 2.7.11.1]
* AKT2 (449021): RAC-beta serine/threonine-protein kinase [K04456; EC 2.7.11.1]
* AKT1 (490878): RAC-alpha serine/threonine-protein kinase [K04456; EC 2.7.11.1]
* RHOA (403954): transforming protein RhoA [K04513]
* ROCK1 (480181): rho-associated protein kinase 1 isoform X1 [K04514; EC 2.7.11.39]
* ROCK2 (482970): rho-associated protein kinase 2 isoform X1 [K04514, K17388; EC 2.7.11.39, 2.7.11.39]
* INS (483665): insulin precursor [K04526]
* INSR (484990): insulin receptor isoform X3 [K04527; EC 2.7.10.1]
* GNAI2 (442957): guanine nucleotide-binding protein G(i) subunit alpha-2 [K04630]
* GNAI1 (478227): guanine nucleotide-binding protein G(i) subunit alpha-1 [K04630]
* GNAI3 (611810): guanine nucleotide-binding protein G(i) subunit alpha isoform X2 [K04630]
* GNAQ (403928): guanine nucleotide-binding protein G(q) subunit alpha [K04634]
* GNA11 (403914): guanine nucleotide-binding protein subunit alpha-11 [K04635]
* GNA13 (490901): guanine nucleotide-binding protein subunit alpha-13 isoform X1 [K04639]
* CACNA1C (403516): voltage-dependent L-type calcium channel subunit alpha-1C isoform X17 [K04850]
* CACNA1D (484724): voltage-dependent L-type calcium channel subunit alpha-1D isoform X15 [K04851]
* CACNA1F (480915): voltage-dependent L-type calcium channel subunit alpha-1F isoform X1 [K04853]
* CACNA1S (490244): voltage-dependent L-type calcium channel subunit alpha-1S isoform X2 [K04857]
* KCNMA1 (403984): calcium-activated potassium channel subunit alpha-1 [K04936]
* KCNMB1 (403983): calcium-activated potassium channel subunit beta-1 [K04937]
* KCNMB2 (488179): calcium-activated potassium channel subunit beta-2 isoform X1 [K04938]
* KCNMB3 (488085): calcium-activated potassium channel subunit beta-3 isoform X1 [K04939]
* CNGA1 (403891): cGMP-gated cation channel alpha-1 [K04948]
* CNGB1 (102156683): cyclic nucleotide-gated cation channel beta-1 [K04952]
* ITPR1 (476548): inositol 1,4,5-trisphosphate receptor type 1 isoform X1 [K04958]
* ITPR2 (486628): inositol 1,4,5-trisphosphate receptor type 2 isoform X2 [K04959]
* ITPR3 (481746): inositol 1,4,5-trisphosphate receptor type 3 isoform X1 [K04960]
* TRPC6 (489435): short transient receptor potential channel 6 [K04969]
* KCNJ8 (486639): ATP-sensitive inward rectifier potassium channel 8 [K05001]
* KCNU1 (482856): potassium channel subfamily U member 1 isoform X1 [K05274]
* SLC8A1 (475738): sodium/calcium exchanger 1 precursor [K05849]
* SLC8A2 (484420): sodium/calcium exchanger 2 isoform X1 [K05849]
* SLC8A3 (490755): sodium/calcium exchanger 3 isoform X1 [K05849]
* ATP2B1 (403480): plasma membrane calcium-transporting ATPase 1 [K05850; EC 7.2.2.10]
* ATP2B4 (403731): plasma membrane calcium-transporting ATPase 4 isoform X1 [K05850; EC 7.2.2.10]
* ATP2B2 (476535): plasma membrane calcium-transporting ATPase 2 isoform X1 [K05850; EC 7.2.2.10]
* ATP2B3 (492238): plasma membrane calcium-transporting ATPase 3 isoform X1 [K05850; EC 7.2.2.10]
* PLN (414755): cardiac phospholamban [K05852]
* ATP2A2 (403878): sarcoplasmic/endoplasmic reticulum calcium ATPase 2 [K05853; EC 7.2.2.10]
* ATP2A1 (479797): sarcoplasmic/endoplasmic reticulum calcium ATPase 1 isoform X1 [K05853; EC 7.2.2.10]
* ATP2A3 (491437): sarcoplasmic/endoplasmic reticulum calcium ATPase 3 isoform X1 [K05853; EC 7.2.2.10]
* PLCB2 (100856190): 1-phosphatidylinositol 4,5-bisphosphate phosphodiesterase beta-2 isoform X1 [K05858; EC 3.1.4.11]
* PLCB3 (476034): 1-phosphatidylinositol 4,5-bisphosphate phosphodiesterase beta-3 isoform X2 [K05858; EC 3.1.4.11]
* PLCB4 (477160): 1-phosphatidylinositol 4,5-bisphosphate phosphodiesterase beta-4 isoform X1 [K05858; EC 3.1.4.11]
* PLCB1 (485773): 1-phosphatidylinositol 4,5-bisphosphate phosphodiesterase beta-1 isoform X1 [K05858; EC 3.1.4.11]
* 102152873: LOW QUALITY PROTEIN: voltage-dependent anion-selective channel protein 1-like [K05862]
* VDAC1 (474681): voltage-dependent anion-selective channel protein 1 [K05862]
* SLC25A4 (475630): ADP/ATP translocase 1 [K05863]
* SLC25A6 (480830): ADP/ATP translocase 3 [K05863]
* SLC25A31 (483832): ADP/ATP translocase 4 [K05863]
* SLC25A5 (492093): ADP/ATP translocase 2 [K05863]
* CREB1 (607922): cyclic AMP-responsive element-binding protein 1 isoform X1 [K05870]
* PPP3R2 (610453): calcineurin subunit B type 2 isoform X5 [K06268]
* PPP3R1 (612559): calcineurin subunit B type 1 isoform X2 [K06268]
* PPP1CC (403557): serine/threonine-protein phosphatase PP1-gamma catalytic subunit [K06269; EC 3.1.3.16]
* PPP1CB (403558): serine/threonine-protein phosphatase PP1-beta catalytic subunit [K06269; EC 3.1.3.16]
* PPP1CA (403609): serine/threonine-protein phosphatase PP1-alpha catalytic subunit [K06269; EC 3.1.3.16]
* PPP1R12A (475411): protein phosphatase 1 regulatory subunit 12A isoform X2 [K06270]
* VASP (403936): vasodilator-stimulated phosphoprotein [K06274]
* IRS2 (485548): insulin receptor substrate 2 isoform X8 [K07187]
* PRKG1 (609616): cGMP-dependent protein kinase 1 isoform X3 [K07376; EC 2.7.11.12]
* ADCY1 (607357): LOW QUALITY PROTEIN: adenylate cyclase type 1 isoform X5 [K08041; EC 4.6.1.1]
* ADCY2 (478624): adenylate cyclase type 2 isoform X1 [K08042; EC 4.6.1.1]
* ADCY3 (482994): adenylate cyclase type 3 [K08043; EC 4.6.1.1]
* ADCY4 (480271): adenylate cyclase type 4 isoform X2 [K08044; EC 4.6.1.1]
* ADCY5 (403859): adenylate cyclase type 5 [K08045; EC 4.6.1.1]
* ADCY6 (477625): adenylate cyclase type 6 [K08046; EC 4.6.1.1]
* ADCY7 (487289): adenylate cyclase type 7 isoform X1 [K08047; EC 4.6.1.1]
* ADCY8 (482045): adenylate cyclase type 8 isoform X2 [K08048; EC 4.6.1.1]
* ADCY9 (490031): adenylate cyclase type 9 isoform X2 [K08049; EC 4.6.1.1]
* CREB5 (475266): cyclic AMP-responsive element-binding protein 5 isoform X5 [K09047]
* CREB3L1 (483636): cyclic AMP-responsive element-binding protein 3-like protein 1 [K09048]
* CREB3L3 (485046): cyclic AMP-responsive element-binding protein 3-like protein 3 isoform X1 [K09048]
* CREB3L2 (491369): cyclic AMP-responsive element-binding protein 3-like protein 2 [K09048]
* CREB3 (611934): cyclic AMP-responsive element-binding protein 3 isoform X2 [K09048]
* CREB3L4 (612303): cyclic AMP-responsive element-binding protein 3-like protein 4 [K09048]
* ATF6B (474855): cyclic AMP-dependent transcription factor ATF-6 beta isoform X1 [K09049]
* GATA4 (486079): transcription factor GATA-4 [K09183]
* MEF2A (479021): myocyte-specific enhancer factor 2A isoform X1 [K09260]
* MEF2B (609739): myocyte-specific enhancer factor 2B [K09261]
* MEF2D (490413): myocyte-specific enhancer factor 2D isoform X1 [K09262]
* PPIF (610502): peptidyl-prolyl cis-trans isomerase F, mitochondrial [K09565; EC 5.2.1.8]
* GUCY1A2 (479455): guanylate cyclase soluble subunit alpha-2 isoform X3 [K12318; EC 4.6.1.2]
* GUCY1A1 (482663): guanylate cyclase soluble subunit alpha-1 [K12318; EC 4.6.1.2]
* 485435: guanylate cyclase soluble subunit beta-2-like [K12319; EC 4.6.1.2]
* GUCY1B1 (553102): guanylate cyclase soluble subunit beta-1 [K12319; EC 4.6.1.2]
* NPR1 (490455): atrial natriuretic peptide receptor 1 [K12323; EC 4.6.1.2]
* NPR2 (474762): atrial natriuretic peptide receptor 2 isoform X1 [K12324; EC 4.6.1.2]
* NPPA (608289): natriuretic peptides A precursor [K12334]
* NPPB (487441): natriuretic peptides B [K12335]
* NPPC (610169): C-type natriuretic peptide [K12336]
* IRAG1 (100855453): inositol 1,4,5-triphosphate receptor-associated 1 [K12337]
* MYL9 (485856): myosin regulatory light polypeptide 9 [K12755]
* NOS3 (403784): nitric oxide synthase, endothelial [K13242; EC 1.14.13.39]
* PDE3B (611730): LOW QUALITY PROTEIN: cGMP-inhibited 3',5'-cyclic phosphodiesterase B isoform X2 [K13296; EC 3.1.4.17]
* PDE5A (403825): cGMP-specific 3',5'-cyclic phosphodiesterase [K13762; EC 3.1.4.35]
* VDAC2 (479255): voltage-dependent anion-selective channel protein 2 isoform X1 [K15040]
* VDAC3 (606963): voltage-dependent anion-selective channel protein 3 isoform 1 [K15041]
* IRS1 (486148): insulin receptor substrate 1 [K16172]
* NFATC2 (485930): nuclear factor of activated T-cells, cytoplasmic 2 isoform X1 [K17332]
* NFATC3 (479678): nuclear factor of activated T-cells, cytoplasmic 3 isoform X1 [K17333]
* NFATC4 (480272): nuclear factor of activated T-cells, cytoplasmic 4 isoform X2 [K17334]
* IRS4 (492059): insulin receptor substrate 4 [K17446]
* MYH7 (403807): myosin-7 [K17751]
* PRKCE (609934): protein kinase C epsilon type isoform X3 [K18050; EC 2.7.11.13]
* RGS2 (488584): regulator of G-protein signaling 2 [K18154]
* PDE2A (609574): cGMP-dependent 3',5'-cyclic phosphodiesterase isoform X3 [K18283; EC 3.1.4.17]
* PDE3A (610836): cGMP-inhibited 3',5'-cyclic phosphodiesterase A isoform X1 [K19021; EC 3.1.4.17]
* PRKG2 (100855930): cGMP-dependent protein kinase 2 isoform X1 [K19477; EC 2.7.11.12]
* PIK3CG (483266): phosphatidylinositol 4,5-bisphosphate 3-kinase catalytic subunit gamma isoform isoform X2 [K21289; EC 2.7.1.153]
* PIK3R6 (608225): phosphoinositide 3-kinase regulatory subunit 6 isoform X5 [K21290]
* PIK3R5 (612805): phosphoinositide 3-kinase regulatory subunit 5 isoform X1 [K21290]

The pathway described above: cGMP-PKG signaling pathway - Canis lupus familiaris (dog)
KEGG pathway cfa04022
Class: Environmental Information Processing > Signal transduction

Cyclic GMP (cGMP) is the intracellular second messenger that mediates the action of nitric oxide (NO) and natriuretic peptides (NPs), regulating a broad array of physiologic processes. The elevated intracellular cGMP level exerts its physiological action through two forms of cGMP-dependent protein kinase (PKG), cGMP-regulated phosphodiesterases (PDE2, PDE3) and cGMP-gated cation channels, among which PKGs might be the primary mediator. PKG1 isoform-specific activation of established substrates leads to reduction of cytosolic calcium concentration and/or decrease in the sensitivity of myofilaments to Ca2+ (Ca2+-desensitization), resulting in smooth muscle relaxation. In cardiac myocyte, PKG directly phosphorylates a member of the transient potential receptor canonical channel family, TRPC6, suppressing this nonselective ion channel's Ca2+ conductance, G-alpha-q agonist-induced NFAT activation, and myocyte hypertrophic responses. PKG also opens mitochondrial ATP-sensitive K+ (mitoKATP) channels and subsequent release of ROS triggers cardioprotection.
